MapMan bin: DNA damage response > DNA repair mechanisms > homologous recombination repair (HR)
Species: Galdieria sulphuraria
Database: MapMan bin assignment (Mercator4 X4, Ensembl Plants 39)
Identifier: 14.5.6
Parent bin: DNA damage response > DNA repair mechanisms
Child terms with annotated genes: DNA damage response > DNA repair mechanisms > homologous recombination repair (HR) > DNA resection MRE11-RAD50-NBS1 (MRN) complex (2); DNA damage response > DNA repair mechanisms > homologous recombination repair (HR) > exonuclease (EXO1) (1); DNA damage response > DNA repair mechanisms > homologous recombination repair (HR) > Smc5-Smc6 complex (5)

DNA damage response > DNA repair mechanisms > homologous recombination repair (HR) > DNA resection MRE11-RAD50-NBS1 (MRN) complex (2):
Gasu_10060, Gasu_43040

DNA damage response > DNA repair mechanisms > homologous recombination repair (HR) > exonuclease (EXO1) (1):
- Gasu_54170 (exonuclease 1)

DNA damage response > DNA repair mechanisms > homologous recombination repair (HR) > Smc5-Smc6 complex (5):
- Gasu_21610 (DNA repair protein SMC6)
- Gasu_33630 (uncharacterized protein)
- Gasu_41340 (uncharacterized protein)
- Gasu_41540 (DNA repair protein SPR18-like protein)
- Gasu_50290 (uncharacterized protein)
